Lipoprotein biosynthesis (N-acyl transfer) in Aminobacter aganoensis

Class: Protein modification. Proteins placed by automatic annotation (unreviewed entries).

Member: apolipoprotein N-acyltransferase (EC 2.3.1.269). Genes: lnt (GGR00_001871, A0A7X0F6K5), lnt (GGR00_003599, A0A7X0F9U2)
  N-terminal S-1,2-diacyl-sn-glyceryl-L-cysteinyl-[lipoprotein] + a glycerophospholipid = N-acyl-S-1,2-diacyl-sn-glyceryl-L-cysteinyl-[lipoprotein] + a 2-acyl-sn-glycero-3-phospholipid + H(+) [RHEA:48228]
